MapMan bin: Cell cycle organisation > germline development > male germ cell division > regulatory factor (DAZ)
Species: Coffea canephora
Database: MapMan bin assignment (PLAZA 5.0)
Identifier: 13.7.1.2
Parent bin: Cell cycle organisation > germline development > male germ cell division

Genes assigned to this bin (1):
- Cc10_g04030
